Purine biosynthesis in Halapricum salinum CBA1105

Genome GCF_004799665.1 (Euryarchaeota); 17 of 20 orthologous groups present.

- PurF, Glutamine phosphoribosylpyrophosphate amidotransferase (COG0034; EC 2.4.2.14): DV733_RS15765 (WP_049992934.1, 478 aa)
- PurD, Phosphoribosylamine-glycine ligase (COG0151; EC 6.3.4.13): DV733_RS02340 (WP_049993584.1, 436 aa), DV733_RS06715 (WP_049995486.1, 435 aa)
- PurU, Formyltetrahydrofolate hydrolase (COG0788; EC 3.5.1.10): DV733_RS02270 (WP_079979405.1, 330 aa)
- PurL1, Phosphoribosylformylglycinamidine (FGAM) synthase, synthetase domain (COG0046; EC 6.3.5.3): DV733_RS16020 (WP_049992981.1, 704 aa)
- PurL2, Phosphoribosylformylglycinamidine (FGAM) synthase, glutamine amidotransferase domain (COG0047; EC 6.3.5.3): DV733_RS02290 (WP_049993574.1, 226 aa)
- PurS, Phosphoribosylformylglycinamidine (FGAM) synthase, PurS subunit (COG1828; EC 6.3.5.3): DV733_RS02285 (WP_049993573.1, 83 aa)
- PurM, Phosphoribosylaminoimidazole (AIR) synthetase (COG0150; EC 6.3.3.1): DV733_RS13415 (WP_049992501.1, 325 aa)
- PurK, Phosphoribosylaminoimidazole carboxylase (NCAIR synthetase) (COG0026; EC 6.3.4.18): DV733_RS01770 (WP_049993472.1, 385 aa)
- PurE, Phosphoribosylcarboxyaminoimidazole (NCAIR) mutase (COG0041; EC 5.4.99.18): DV733_RS01790 (WP_049993476.1, 217 aa)
- PurC, Phosphoribosylaminoimidazole-succinocarboxamide (SAICAR) synthase (COG0152; EC 6.3.2.6): DV733_RS02260 (WP_049993568.1, 359 aa)
- PurB, Adenylosuccinate lyase (COG0015; EC 4.3.2.2): DV733_RS01950 (WP_049993505.1, 461 aa)
- PurH, Phosphoribosylaminoimidazolecarboxamide formyltransferase (AICAR transformylase) (COG0138; EC 2.1.2.3): DV733_RS01940 (WP_049993503.1, 526 aa)
- PurO, Archaeal IMP cyclohydrolase (COG3363; EC 3.5.4.10): DV733_RS05140 (WP_049994114.1, 203 aa)
- PurA, Adenylosuccinate synthase (COG0104; EC 6.3.4.4): DV733_RS02135 (WP_049993543.1, 459 aa)
- GuaB, IMP dehydrogenase/GMP reductase (COG0516; EC 1.1.1.205): DV733_RS13155 (WP_049992452.1, 354 aa), DV733_RS14690 (WP_049992737.1, 496 aa)
- GuaA1, GMP synthase, glutamine amidotransferase domain (COG0518; EC 6.3.5.2): DV733_RS05670 (WP_049994212.1, 235 aa), DV733_RS07030 (WP_049995430.1, 236 aa), DV733_RS07865 (WP_049995219.1, 190 aa), DV733_RS09500 (WP_049994925.1, 233 aa)
- GuaA2, GMP synthase, PP-ATPase domain/subunit (COG0519; EC 6.3.5.2): DV733_RS08070 (WP_049995184.1, 305 aa)
Not found in this genome: PurN (COG0299), PurT (COG0027), PurP (COG1759)
